Organism: Lactuca sativa
Source: MapMan bin assignment (PLAZA 5.0)

Genes assigned to this bin (3):
- Lsat_1_v5_gn_8_54481
- Lsat_1_v5_gn_3_24140
- Lsat_1_v5_gn_5_49221

MapMan bin: Protein homeostasis > ubiquitin-proteasome system > ubiquitin-fold protein conjugation > Cullin-based ubiquitylation complexes > SKP1-CUL1-FBX (SCF) E3 ubiquitin ligase complexes > scaffold component CUL1/CUL2
Identifier: 19.2.2.8.1.1
Parent bin: Protein homeostasis > ubiquitin-proteasome system > ubiquitin-fold protein conjugation > Cullin-based ubiquitylation complexes > SKP1-CUL1-FBX (SCF) E3 ubiquitin ligase complexes
